Ethanolamine degradation in Pseudomonas multiresinivorans

Class: Amine and polyamine degradation. Proteins placed by automatic annotation (unreviewed entries).

Member: ethanolamine ammonia-lyase (EC 4.3.1.7). Genes: eutB (G4G71_19885, A0A7Z3BNB5), eutC (G4G71_19890, A0A7Z3BP42), eutC (G4G71_28280, A0A7Z3BRA2), eutB (G4G71_28275, A0A7Z3BRA3)
  ethanolamine = acetaldehyde + NH4(+) [RHEA:15313]
